3',5'-cyclic AMP degradation in Scyliorhinus torazame

Class: Purine metabolism. Proteins placed by automatic annotation (unreviewed entries).

Sub-pathway: AMP from 3',5'-cyclic AMP
Step 1 of 1: 3',5'-cyclic-AMP phosphodiesterase (EC 3.1.4.53). Genes: scyTo_0009169 (A0A401NHQ6), scyTo_0006917 (A0A401NIN2), scyTo_0006918 (A0A401NIN5), scyTo_0001445 (A0A401PD64)
  3',5'-cyclic AMP + H2O = AMP + H(+) [RHEA:25277]

Not placed at a step:
Other members. Genes: scyTo_0009116 (A0A401NGP5)
